A KEGG organism pathway
Organism: Thalassospira tepidiphila (Prokaryotes > Bacteria > Alphaproteobacteria > Thalassospira)
Projected from a reference pathway through KEGG orthologs, so not all of it need apply to this organism.
Only part of this genome's gene assignments is listed here.

Reaction sequence 1 (genes listed for only part of it):
Step 1: Palmitoyl-CoA => trans-Hexadec-2-enoyl-CoA. Reaction R01279.
Step 2: trans-Hexadec-2-enoyl-CoA <=> (S)-3-Hydroxyhexadecanoyl-CoA. (S)-3-Hydroxyhexadecanoyl-CoA <=> trans-Hexadec-2-enoyl-CoA + H2O (R04738, EC 4.2.1.17). Catalysed by enoyl-CoA hydratase: MACH01_39340.
Step 3: (S)-3-Hydroxyhexadecanoyl-CoA <=> 3-Oxopalmitoyl-CoA. (S)-3-Hydroxyhexadecanoyl-CoA + NAD+ <=> 3-Oxopalmitoyl-CoA + NADH + H+ (R04737, EC 1.1.1.35). Catalysed by 3-hydroxyacyl-CoA dehydrogenase: MACH01_26720.
Step 4: 3-Oxopalmitoyl-CoA <=> Tetradecanoyl-CoA + Acetyl-CoA. Tetradecanoyl-CoA + Acetyl-CoA <=> CoA + 3-Oxopalmitoyl-CoA (R03991, EC 2.3.1.16). Catalysed by acetyl-CoA acyltransferase: MACH01_35860.
Step 5: Tetradecanoyl-CoA => trans-Tetradec-2-enoyl-CoA. Reaction R03990.
Step 6: trans-Tetradec-2-enoyl-CoA <=> (S)-3-Hydroxytetradecanoyl-CoA. (S)-3-Hydroxytetradecanoyl-CoA <=> trans-Tetradec-2-enoyl-CoA + H2O (R04740, EC 4.2.1.17). Catalysed by enoyl-CoA hydratase: MACH01_39340.
Step 7: (S)-3-Hydroxytetradecanoyl-CoA <=> 3-Oxotetradecanoyl-CoA. (S)-3-Hydroxytetradecanoyl-CoA + NAD+ <=> 3-Oxotetradecanoyl-CoA + NADH (R04739, EC 1.1.1.35). Catalysed by 3-hydroxyacyl-CoA dehydrogenase: MACH01_26720.
Step 8: 3-Oxotetradecanoyl-CoA <=> Lauroyl-CoA + Acetyl-CoA. Lauroyl-CoA + Acetyl-CoA <=> CoA + 3-Oxotetradecanoyl-CoA (R03858, EC 2.3.1.16). Catalysed by acetyl-CoA acyltransferase: MACH01_35860.
Step 9: Lauroyl-CoA => 2-trans-Dodecenoyl-CoA. Reaction R03857.
Step 10: 2-trans-Dodecenoyl-CoA <=> (S)-3-Hydroxydodecanoyl-CoA. (S)-3-Hydroxydodecanoyl-CoA <=> 2-trans-Dodecenoyl-CoA + H2O (R04170, EC 4.2.1.17). Catalysed by enoyl-CoA hydratase: MACH01_39340.
Step 11: (S)-3-Hydroxydodecanoyl-CoA <=> 3-Oxododecanoyl-CoA. (S)-3-Hydroxydodecanoyl-CoA + NAD+ <=> 3-Oxododecanoyl-CoA + NADH + H+ (R04741, EC 1.1.1.35). Catalysed by 3-hydroxyacyl-CoA dehydrogenase: MACH01_26720.
Step 12: 3-Oxododecanoyl-CoA <=> Decanoyl-CoA + Acetyl-CoA. Decanoyl-CoA + Acetyl-CoA <=> CoA + 3-Oxododecanoyl-CoA (R04742, EC 2.3.1.16). Catalysed by acetyl-CoA acyltransferase: MACH01_35860.
Step 13: Decanoyl-CoA => trans-Dec-2-enoyl-CoA. Reaction R04754.
Step 14: trans-Dec-2-enoyl-CoA <=> (S)-Hydroxydecanoyl-CoA. (S)-Hydroxydecanoyl-CoA <=> trans-Dec-2-enoyl-CoA + H2O (R04744, EC 4.2.1.17). Catalysed by enoyl-CoA hydratase: MACH01_39340.
Step 15: (S)-Hydroxydecanoyl-CoA <=> 3-Oxodecanoyl-CoA. (S)-Hydroxydecanoyl-CoA + NAD+ <=> 3-Oxodecanoyl-CoA + NADH + H+ (R04743, EC 1.1.1.35). Catalysed by 3-hydroxyacyl-CoA dehydrogenase: MACH01_26720.
Step 16: 3-Oxodecanoyl-CoA <=> Octanoyl-CoA + Acetyl-CoA. Octanoyl-CoA + Acetyl-CoA <=> CoA + 3-Oxodecanoyl-CoA (R03778, EC 2.3.1.16). Catalysed by acetyl-CoA acyltransferase: MACH01_35860.
Step 17: Octanoyl-CoA => trans-Oct-2-enoyl-CoA. Reaction R03777.
Step 18: trans-Oct-2-enoyl-CoA <=> (S)-3-Hydroxyoctanoyl-CoA. (S)-3-Hydroxyoctanoyl-CoA <=> trans-Oct-2-enoyl-CoA + H2O (R04746, EC 4.2.1.17). Catalysed by enoyl-CoA hydratase: MACH01_39340.
Step 19: (S)-3-Hydroxyoctanoyl-CoA <=> 3-Oxooctanoyl-CoA. (S)-3-Hydroxyoctanoyl-CoA + NAD+ <=> 3-Oxooctanoyl-CoA + NADH + H+ (R04745, EC 1.1.1.35). Catalysed by 3-hydroxyacyl-CoA dehydrogenase: MACH01_26720.
Step 20: 3-Oxooctanoyl-CoA <=> Hexanoyl-CoA + Acetyl-CoA. Hexanoyl-CoA + Acetyl-CoA <=> CoA + 3-Oxooctanoyl-CoA (R04747, EC 2.3.1.16). Catalysed by acetyl-CoA acyltransferase: MACH01_35860.
Step 21: Hexanoyl-CoA => trans-Hex-2-enoyl-CoA. Hexanoyl-CoA + FAD <=> trans-Hex-2-enoyl-CoA + FADH2 (R04751, EC 1.3.8.1). Catalysed by butyryl-CoA dehydrogenase: MACH01_34450.
Step 22: trans-Hex-2-enoyl-CoA <=> (S)-Hydroxyhexanoyl-CoA. (S)-Hydroxyhexanoyl-CoA <=> trans-Hex-2-enoyl-CoA + H2O (R04749, EC 4.2.1.17). Catalysed by enoyl-CoA hydratase: MACH01_39340.
Step 23: (S)-Hydroxyhexanoyl-CoA <=> 3-Oxohexanoyl-CoA. (S)-Hydroxyhexanoyl-CoA + NAD+ <=> 3-Oxohexanoyl-CoA + NADH + H+ (R04748, EC 1.1.1.35). Catalysed by 3-hydroxyacyl-CoA dehydrogenase: MACH01_26720.
Step 24: 3-Oxohexanoyl-CoA <=> Butanoyl-CoA + Acetyl-CoA. Acetyl-CoA + Butanoyl-CoA <=> CoA + 3-Oxohexanoyl-CoA (R01177, EC 2.3.1.16, 2.3.1.9). Catalysed by acetyl-CoA C-acetyltransferase: MACH01_04470, MACH01_30840, MACH01_34490; acetyl-CoA acyltransferase: MACH01_35860.
Step 25: Butanoyl-CoA => Crotonoyl-CoA. Butanoyl-CoA + FAD <=> FADH2 + Crotonoyl-CoA (R01175, EC 1.3.8.1). Catalysed by butyryl-CoA dehydrogenase: MACH01_34450.
Step 26: Crotonoyl-CoA <=> (S)-3-Hydroxybutanoyl-CoA. (S)-3-Hydroxybutanoyl-CoA <=> Crotonoyl-CoA + H2O (R03026, EC 4.2.1.17). Catalysed by enoyl-CoA hydratase: MACH01_39340.
Step 27: (S)-3-Hydroxybutanoyl-CoA <=> Acetoacetyl-CoA. (S)-3-Hydroxybutanoyl-CoA + NAD+ <=> Acetoacetyl-CoA + NADH + H+ (R01975, EC 1.1.1.35). Catalysed by 3-hydroxyacyl-CoA dehydrogenase: MACH01_26720.
Step 28: Acetoacetyl-CoA <=> Acetyl-CoA. 2 Acetyl-CoA <=> CoA + Acetoacetyl-CoA (R00238, EC 2.3.1.16, 2.3.1.9). Catalysed by acetyl-CoA C-acetyltransferase: MACH01_04470, MACH01_30840, MACH01_34490; acetyl-CoA acyltransferase: MACH01_35860.

Further reactions:
Glutaryl-CoA => Crotonoyl-CoA. Glutaryl-CoA + FAD <=> FADH2 + Crotonoyl-CoA + CO2 (R02487, EC 1.3.8.6). Catalysed by glutaryl-CoA dehydrogenase: MACH01_31710.
Primary alcohol <=> Aldehyde. Primary alcohol + NAD+ <=> Aldehyde + NADH + H+ (R00623, EC 1.1.1.1). Catalysed by S-(hydroxymethyl)glutathione dehydrogenase / alcohol dehydrogenase: MACH01_33870; alcohol dehydrogenase, propanol-preferring: adhP (MACH01_12900).
Aldehyde <=> Fatty acid. Aldehyde + NAD+ + H2O <=> Fatty acid + NADH + H+ (R00631, EC 1.2.1.3). Catalysed by aldehyde dehydrogenase (NAD+): MACH01_08340, MACH01_16420, MACH01_32250.

The pathway described above: Fatty acid degradation - Thalassospira tepidiphila
KEGG pathway ttb00071
Class: Metabolism > Lipid metabolism

Modules complete in this genome:
beta-Oxidation (M00087)
